Pathway: Ascorbate and aldarate metabolism - Gracilibacillus salitolerans
KEGG pathway grc00053
Organism: Gracilibacillus salitolerans (Prokaryotes > Bacteria > Bacilli > Gracilibacillus)
Genes are placed on KEGG's reference pathway by orthology. The organism may not use every step.
Class: Metabolism > Carbohydrate metabolism

UDP-GlcA/GalA biosynthesis, UDP-Glc => UDP-GlcA => UDP-GalA (module M00999, complete in this genome):
1. UDP-glucose => UDP-glucuronate. UDP-glucose + H2O + 2 NAD+ <=> UDP-glucuronate + 2 NADH + 2 H+ (R00286, EC 1.1.1.22). Catalysed by UDPglucose 6-dehydrogenase: GI584_20125, GI584_20640.
2. UDP-glucuronate <=> UDP-D-galacturonate (R01385, EC 5.1.3.6). Catalysed by UDP-glucuronate 4-epimerase: GI584_20140.

Further reactions:
- beta-D-Glucuronoside => D-Glucuronate. H2O + beta-D-Glucuronoside <=> D-Glucuronate + Alcohol (R01478, EC 3.2.1.31). Catalysed by beta-glucuronidase: GI584_18240.
- Ascorbate => L-Ascorbate 6-phosphate. Protein N(pi)-phospho-L-histidine + Ascorbate <=> Protein histidine + L-Ascorbate 6-phosphate (R07671, EC 2.7.1.194). Catalysed by ascorbate PTS system EIIA or EIIAB component: GI584_18495; ascorbate PTS system EIIB component: GI584_18490, GI584_19420; ascorbate PTS system EIIC component: GI584_18485, GI584_19425.
- L-Ribulose 5-phosphate <=> D-Xylulose 5-phosphate (R05850, EC 5.1.3.4). Catalysed by L-ribulose-5-phosphate 4-epimerase: araD (GI584_22080).
- D-Glucuronolactone <=> D-Glucarate. D-Glucuronolactone + NAD+ + 2 H2O <=> D-Glucarate + NADH + H+ (R02957, EC 1.2.1.3). Catalysed by aldehyde dehydrogenase (NAD+): GI584_09685.
- 2,5-Dioxopentanoate <=> 2-Oxoglutarate. 2,5-Dioxopentanoate + NADP+ + H2O <=> 2-Oxoglutarate + NADPH + H+ (R00264, EC 1.2.1.3). Catalysed by aldehyde dehydrogenase (NAD+): GI584_09685.
- 2-Dehydro-3-deoxy-D-xylonate <=> 2,5-Dioxopentanoate. 2-Dehydro-3-deoxy-D-xylonate <=> 2,5-Dioxopentanoate + H2O (R09186, EC 4.2.1.141). Catalysed by 2-dehydro-3-deoxy-D-arabinonate dehydratase: GI584_03860.

Modules complete in this genome:
- UDP-GlcA/GalA biosynthesis, UDP-Glc => UDP-GlcA => UDP-GalA (M00999)
